BGIOSGA011061 targets (part 5 of 5)
Oryza sativa Indica Group, PlantRegMap

Method: promoter scan with the factor's binding motif, no further support

Genes with the motif in their promoter, continued:
BGIOSGA031145 BGIOSGA031147 BGIOSGA031151 BGIOSGA031153 BGIOSGA031158 BGIOSGA031162 BGIOSGA031163 BGIOSGA031166 BGIOSGA031170 BGIOSGA031173 BGIOSGA031175 BGIOSGA031176 BGIOSGA031177 BGIOSGA031178 BGIOSGA031182 BGIOSGA031186 BGIOSGA031187 BGIOSGA031196 BGIOSGA031202 BGIOSGA031207 BGIOSGA031209 BGIOSGA031210 BGIOSGA031214 BGIOSGA031221 BGIOSGA031227
BGIOSGA031231 BGIOSGA031239 BGIOSGA031240 BGIOSGA031244 BGIOSGA031254 BGIOSGA031259 BGIOSGA031261 BGIOSGA031263 BGIOSGA031265 BGIOSGA031268 BGIOSGA031269 BGIOSGA031270 BGIOSGA031281 BGIOSGA031301 BGIOSGA031303 BGIOSGA031305 BGIOSGA031306 BGIOSGA031319 BGIOSGA031320 BGIOSGA031327 BGIOSGA031331 BGIOSGA031333 BGIOSGA031337 BGIOSGA031341 BGIOSGA031343
BGIOSGA031345 BGIOSGA031351 BGIOSGA031354 BGIOSGA031358 BGIOSGA031363 BGIOSGA031373 BGIOSGA031376 BGIOSGA031377 BGIOSGA031381 BGIOSGA031382 BGIOSGA031384 BGIOSGA031387 BGIOSGA031394 BGIOSGA031395 BGIOSGA031396 BGIOSGA031397 BGIOSGA031398 BGIOSGA031399 BGIOSGA031400 BGIOSGA031402 BGIOSGA031404 BGIOSGA031406 BGIOSGA031407 BGIOSGA031409 BGIOSGA031425
BGIOSGA031426 BGIOSGA031434 BGIOSGA031438 BGIOSGA031448 BGIOSGA031451 BGIOSGA031457 BGIOSGA031464 BGIOSGA031473 BGIOSGA031475 BGIOSGA031477 BGIOSGA031483 BGIOSGA031486 BGIOSGA031489 BGIOSGA031497 BGIOSGA031500 BGIOSGA031505 BGIOSGA031516 BGIOSGA031524 BGIOSGA031526 BGIOSGA031527 BGIOSGA031534 BGIOSGA031537 BGIOSGA031538 BGIOSGA031539 BGIOSGA031542
BGIOSGA031544 BGIOSGA031548 BGIOSGA031549 BGIOSGA031552 BGIOSGA031554 BGIOSGA031555 BGIOSGA031556 BGIOSGA031558 BGIOSGA031559 BGIOSGA031560 BGIOSGA031563 BGIOSGA031564 BGIOSGA031566 BGIOSGA031572 BGIOSGA031575 BGIOSGA031576 BGIOSGA031581 BGIOSGA031586 BGIOSGA031587 BGIOSGA031589 BGIOSGA031591 BGIOSGA031592 BGIOSGA031593 BGIOSGA031596 BGIOSGA031600
BGIOSGA031603 BGIOSGA031605 BGIOSGA031609 BGIOSGA031611 BGIOSGA031612 BGIOSGA031613 BGIOSGA031619 BGIOSGA031620 BGIOSGA031621 BGIOSGA031622 BGIOSGA031623 BGIOSGA031624 BGIOSGA031630 BGIOSGA031631 BGIOSGA031633 BGIOSGA031637 BGIOSGA031649 BGIOSGA031650 BGIOSGA031657 BGIOSGA031659 BGIOSGA031660 BGIOSGA031661 BGIOSGA031669 BGIOSGA031670 BGIOSGA031671
BGIOSGA031677 BGIOSGA031678 BGIOSGA031679 BGIOSGA031680 BGIOSGA031682 BGIOSGA031683 BGIOSGA031684 BGIOSGA031687 BGIOSGA031689 BGIOSGA031695 BGIOSGA031697 BGIOSGA031703 BGIOSGA031728 BGIOSGA031731 BGIOSGA031733 BGIOSGA031734 BGIOSGA031743 BGIOSGA031748 BGIOSGA031754 BGIOSGA031761 BGIOSGA031766 BGIOSGA031767 BGIOSGA031770 BGIOSGA031772 BGIOSGA031779
BGIOSGA031780 BGIOSGA031781 BGIOSGA031782 BGIOSGA031792 BGIOSGA031799 BGIOSGA031816 BGIOSGA031820 BGIOSGA031824 BGIOSGA031827 BGIOSGA031829 BGIOSGA031833 BGIOSGA031837 BGIOSGA031846 BGIOSGA031849 BGIOSGA031850 BGIOSGA031857 BGIOSGA031862 BGIOSGA031863 BGIOSGA031868 BGIOSGA031873 BGIOSGA031878 BGIOSGA031884 BGIOSGA031890 BGIOSGA031892 BGIOSGA031897
BGIOSGA031899 BGIOSGA031916 BGIOSGA031926 BGIOSGA031928 BGIOSGA031935 BGIOSGA031938 BGIOSGA031939 BGIOSGA031940 BGIOSGA031942 BGIOSGA031948 BGIOSGA031956 BGIOSGA031959 BGIOSGA031961 BGIOSGA031965 BGIOSGA031966 BGIOSGA031967 BGIOSGA031968 BGIOSGA031987 BGIOSGA031988 BGIOSGA031990 BGIOSGA031999 BGIOSGA032000 BGIOSGA032002 BGIOSGA032004 BGIOSGA032011
BGIOSGA032012 BGIOSGA032013 BGIOSGA032014 BGIOSGA032020 BGIOSGA032027 BGIOSGA032029 BGIOSGA032032 BGIOSGA032037 BGIOSGA032042 BGIOSGA032046 BGIOSGA032049 BGIOSGA032057 BGIOSGA032060 BGIOSGA032062 BGIOSGA032065 BGIOSGA032074 BGIOSGA032085 BGIOSGA032091 BGIOSGA032098 BGIOSGA032106 BGIOSGA032109 BGIOSGA032110 BGIOSGA032113 BGIOSGA032115 BGIOSGA032118
BGIOSGA032129 BGIOSGA032138 BGIOSGA032152 BGIOSGA032160 BGIOSGA032161 BGIOSGA032165 BGIOSGA032179 BGIOSGA032195 BGIOSGA032204 BGIOSGA032205 BGIOSGA032209 BGIOSGA032212 BGIOSGA032214 BGIOSGA032219 BGIOSGA032220 BGIOSGA032223 BGIOSGA032228 BGIOSGA032231 BGIOSGA032254 BGIOSGA032256 BGIOSGA032263 BGIOSGA032275 BGIOSGA032281 BGIOSGA032293 BGIOSGA032295
BGIOSGA032297 BGIOSGA032299 BGIOSGA032300 BGIOSGA032303 BGIOSGA032313 BGIOSGA032332 BGIOSGA032333 BGIOSGA032341 BGIOSGA032342 BGIOSGA032343 BGIOSGA032354 BGIOSGA032373 BGIOSGA032377 BGIOSGA032378 BGIOSGA032380 BGIOSGA032386 BGIOSGA032387 BGIOSGA032397 BGIOSGA032403 BGIOSGA032405 BGIOSGA032408 BGIOSGA032411 BGIOSGA032413 BGIOSGA032436 BGIOSGA032446
BGIOSGA032448 BGIOSGA032457 BGIOSGA032462 BGIOSGA032465 BGIOSGA032468 BGIOSGA032472 BGIOSGA032473 BGIOSGA032484 BGIOSGA032487 BGIOSGA032497 BGIOSGA032498 BGIOSGA032501 BGIOSGA032502 BGIOSGA032507 BGIOSGA032512 BGIOSGA032513 BGIOSGA032515 BGIOSGA032517 BGIOSGA032522 BGIOSGA032530 BGIOSGA032536 BGIOSGA032543 BGIOSGA032545 BGIOSGA032547 BGIOSGA032552
BGIOSGA032567 BGIOSGA032571 BGIOSGA032573 BGIOSGA032587 BGIOSGA032592 BGIOSGA032595 BGIOSGA032604 BGIOSGA032609 BGIOSGA032610 BGIOSGA032613 BGIOSGA032616 BGIOSGA032620 BGIOSGA032621 BGIOSGA032624 BGIOSGA032629 BGIOSGA032635 BGIOSGA032640 BGIOSGA032649 BGIOSGA032656 BGIOSGA032665 BGIOSGA032666 BGIOSGA032670 BGIOSGA032672 BGIOSGA032674 BGIOSGA032679
BGIOSGA032682 BGIOSGA032684 BGIOSGA032692 BGIOSGA032695 BGIOSGA032696 BGIOSGA032697 BGIOSGA032704 BGIOSGA032727 BGIOSGA032735 BGIOSGA032742 BGIOSGA032744 BGIOSGA032759 BGIOSGA032760 BGIOSGA032767 BGIOSGA032773 BGIOSGA032797 BGIOSGA032802 BGIOSGA032810 BGIOSGA032813 BGIOSGA032819 BGIOSGA032820 BGIOSGA032824 BGIOSGA032826 BGIOSGA032827 BGIOSGA032829
BGIOSGA032830 BGIOSGA032833 BGIOSGA032836 BGIOSGA032838 BGIOSGA032839 BGIOSGA032850 BGIOSGA032856 BGIOSGA032862 BGIOSGA032870 BGIOSGA032871 BGIOSGA032875 BGIOSGA032876 BGIOSGA032877 BGIOSGA032879 BGIOSGA032880 BGIOSGA032883 BGIOSGA032885 BGIOSGA032889 BGIOSGA032890 BGIOSGA032893 BGIOSGA032895 BGIOSGA032897 BGIOSGA032899 BGIOSGA032900 BGIOSGA032901
BGIOSGA032905 BGIOSGA032908 BGIOSGA032910 BGIOSGA032912 BGIOSGA032925 BGIOSGA032931 BGIOSGA032932 BGIOSGA032933 BGIOSGA032935 BGIOSGA032947 BGIOSGA032948 BGIOSGA032959 BGIOSGA032961 BGIOSGA032966 BGIOSGA032972 BGIOSGA032976 BGIOSGA032981 BGIOSGA032983 BGIOSGA032985 BGIOSGA032986 BGIOSGA033006 BGIOSGA033007 BGIOSGA033014 BGIOSGA033017 BGIOSGA033021
BGIOSGA033025 BGIOSGA033029 BGIOSGA033031 BGIOSGA033036 BGIOSGA033040 BGIOSGA033045 BGIOSGA033046 BGIOSGA033047 BGIOSGA033048 BGIOSGA033052 BGIOSGA033053 BGIOSGA033055 BGIOSGA033074 BGIOSGA033076 BGIOSGA033077 BGIOSGA033087 BGIOSGA033090 BGIOSGA033093 BGIOSGA033094 BGIOSGA033102 BGIOSGA033111 BGIOSGA033112 BGIOSGA033114 BGIOSGA033118 BGIOSGA033123
BGIOSGA033128 BGIOSGA033133 BGIOSGA033137 BGIOSGA033141 BGIOSGA033143 BGIOSGA033144 BGIOSGA033146 BGIOSGA033149 BGIOSGA033155 BGIOSGA033156 BGIOSGA033158 BGIOSGA033162 BGIOSGA033163 BGIOSGA033165 BGIOSGA033168 BGIOSGA033171 BGIOSGA033174 BGIOSGA033179 BGIOSGA033185 BGIOSGA033186 BGIOSGA033187 BGIOSGA033188 BGIOSGA033189 BGIOSGA033195 BGIOSGA033197
BGIOSGA033203 BGIOSGA033209 BGIOSGA033210 BGIOSGA033219 BGIOSGA033220 BGIOSGA033222 BGIOSGA033225 BGIOSGA033226 BGIOSGA033228 BGIOSGA033230 BGIOSGA033233 BGIOSGA033235 BGIOSGA033237 BGIOSGA033247 BGIOSGA033248 BGIOSGA033249 BGIOSGA033250 BGIOSGA033251 BGIOSGA033252 BGIOSGA033256 BGIOSGA033257 BGIOSGA033258 BGIOSGA033263 BGIOSGA033266 BGIOSGA033267
BGIOSGA033270 BGIOSGA033272 BGIOSGA033276 BGIOSGA033279 BGIOSGA033280 BGIOSGA033283 BGIOSGA033285 BGIOSGA033291 BGIOSGA033293 BGIOSGA033294 BGIOSGA033296 BGIOSGA033299 BGIOSGA033302 BGIOSGA033303 BGIOSGA033305 BGIOSGA033306 BGIOSGA033307 BGIOSGA033308 BGIOSGA033309 BGIOSGA033310 BGIOSGA033311 BGIOSGA033323 BGIOSGA033324 BGIOSGA033340 BGIOSGA033353
BGIOSGA033355 BGIOSGA033356 BGIOSGA033357 BGIOSGA033358 BGIOSGA033374 BGIOSGA033382 BGIOSGA033394 BGIOSGA033395 BGIOSGA033396 BGIOSGA033399 BGIOSGA033400 BGIOSGA033401 BGIOSGA033402 BGIOSGA033403 BGIOSGA033406 BGIOSGA033407 BGIOSGA033410 BGIOSGA033417 BGIOSGA033419 BGIOSGA033423 BGIOSGA033424 BGIOSGA033425 BGIOSGA033426 BGIOSGA033427 BGIOSGA033432
BGIOSGA033434 BGIOSGA033436 BGIOSGA033440 BGIOSGA033445 BGIOSGA033448 BGIOSGA033449 BGIOSGA033452 BGIOSGA033453 BGIOSGA033454 BGIOSGA033455 BGIOSGA033456 BGIOSGA033460 BGIOSGA033463 BGIOSGA033467 BGIOSGA033468 BGIOSGA033471 BGIOSGA033479 BGIOSGA033480 BGIOSGA033483 BGIOSGA033486 BGIOSGA033489 BGIOSGA033492 BGIOSGA033493 BGIOSGA033495 BGIOSGA033496
BGIOSGA033500 BGIOSGA033509 BGIOSGA033514 BGIOSGA033516 BGIOSGA033523 BGIOSGA033525 BGIOSGA033529 BGIOSGA033560 BGIOSGA033561 BGIOSGA033571 BGIOSGA033572 BGIOSGA033580 BGIOSGA033602 BGIOSGA033603 BGIOSGA033606 BGIOSGA033608 BGIOSGA033614 BGIOSGA033626 BGIOSGA033627 BGIOSGA033644 BGIOSGA033645 BGIOSGA033656 BGIOSGA033663 BGIOSGA033671 BGIOSGA033673
BGIOSGA033701 BGIOSGA033706 BGIOSGA033710 BGIOSGA033712 BGIOSGA033713 BGIOSGA033719 BGIOSGA033723 BGIOSGA033730 BGIOSGA033732 BGIOSGA033737 BGIOSGA033741 BGIOSGA033743 BGIOSGA033746 BGIOSGA033747 BGIOSGA033749 BGIOSGA033759 BGIOSGA033765 BGIOSGA033768 BGIOSGA033771 BGIOSGA033772 BGIOSGA033786 BGIOSGA033788 BGIOSGA033792 BGIOSGA033793 BGIOSGA033794
BGIOSGA033802 BGIOSGA033805 BGIOSGA033806 BGIOSGA033810 BGIOSGA033811 BGIOSGA033814 BGIOSGA033816 BGIOSGA033818 BGIOSGA033824 BGIOSGA033828 BGIOSGA033834 BGIOSGA033836 BGIOSGA033837 BGIOSGA033838 BGIOSGA033841 BGIOSGA033848 BGIOSGA033851 BGIOSGA033852 BGIOSGA033857 BGIOSGA033861 BGIOSGA033864 BGIOSGA033870 BGIOSGA033874 BGIOSGA033875 BGIOSGA033885
BGIOSGA033888 BGIOSGA033891 BGIOSGA033892 BGIOSGA033896 BGIOSGA033901 BGIOSGA033917 BGIOSGA033926 BGIOSGA033928 BGIOSGA033933 BGIOSGA033934 BGIOSGA033936 BGIOSGA033940 BGIOSGA033951 BGIOSGA033956 BGIOSGA033959 BGIOSGA033962 BGIOSGA033978 BGIOSGA033982 BGIOSGA033987 BGIOSGA033988 BGIOSGA033990 BGIOSGA033992 BGIOSGA033994 BGIOSGA034006 BGIOSGA034016
BGIOSGA034017 BGIOSGA034024 BGIOSGA034025 BGIOSGA034031 BGIOSGA034039 BGIOSGA034056 BGIOSGA034065 BGIOSGA034068 BGIOSGA034069 BGIOSGA034074 BGIOSGA034080 BGIOSGA034087 BGIOSGA034088 BGIOSGA034093 BGIOSGA034099 BGIOSGA034107 BGIOSGA034108 BGIOSGA034112 BGIOSGA034113 BGIOSGA034131 BGIOSGA034150 BGIOSGA034151 BGIOSGA034154 BGIOSGA034164 BGIOSGA034171
BGIOSGA034174 BGIOSGA034177 BGIOSGA034179 BGIOSGA034181 BGIOSGA034192 BGIOSGA034193 BGIOSGA034195 BGIOSGA034197 BGIOSGA034200 BGIOSGA034204 BGIOSGA034205 BGIOSGA034208 BGIOSGA034214 BGIOSGA034220 BGIOSGA034222 BGIOSGA034226 BGIOSGA034229 BGIOSGA034260 BGIOSGA034266 BGIOSGA034267 BGIOSGA034274 BGIOSGA034286 BGIOSGA034291 BGIOSGA034292 BGIOSGA034295
BGIOSGA034311 BGIOSGA034315 BGIOSGA034316 BGIOSGA034324 BGIOSGA034330 BGIOSGA034348 BGIOSGA034354 BGIOSGA034355 BGIOSGA034360 BGIOSGA034365 BGIOSGA034366 BGIOSGA034371 BGIOSGA034375 BGIOSGA034379 BGIOSGA034382 BGIOSGA034394 BGIOSGA034395 BGIOSGA034396 BGIOSGA034397 BGIOSGA034398 BGIOSGA034401 BGIOSGA034402 BGIOSGA034405 BGIOSGA034416 BGIOSGA034418
BGIOSGA034420 BGIOSGA034423 BGIOSGA034428 BGIOSGA034435 BGIOSGA034437 BGIOSGA034438 BGIOSGA034441 BGIOSGA034444 BGIOSGA034447 BGIOSGA034462 BGIOSGA034463 BGIOSGA034466 BGIOSGA034467 BGIOSGA034470 BGIOSGA034476 BGIOSGA034477 BGIOSGA034482 BGIOSGA034487 BGIOSGA034488 BGIOSGA034489 BGIOSGA034490 BGIOSGA034491 BGIOSGA034494 BGIOSGA034497 BGIOSGA034498
BGIOSGA034509 BGIOSGA034513 BGIOSGA034515 BGIOSGA034526 BGIOSGA034528 BGIOSGA034529 BGIOSGA034531 BGIOSGA034534 BGIOSGA034539 BGIOSGA034541 BGIOSGA034546 BGIOSGA034547 BGIOSGA034552 BGIOSGA034554 BGIOSGA034561 BGIOSGA034576 BGIOSGA034584 BGIOSGA034585 BGIOSGA034587 BGIOSGA034597 BGIOSGA034599 BGIOSGA034600 BGIOSGA034602 BGIOSGA034603 BGIOSGA034609
BGIOSGA034614 BGIOSGA034617 BGIOSGA034625 BGIOSGA034628 BGIOSGA034644 BGIOSGA034648 BGIOSGA034650 BGIOSGA034652 BGIOSGA034656 BGIOSGA034661 BGIOSGA034664 BGIOSGA034666 BGIOSGA034668 BGIOSGA034670 BGIOSGA034672 BGIOSGA034673 BGIOSGA034679 BGIOSGA034680 BGIOSGA034681 BGIOSGA034685 BGIOSGA034686 BGIOSGA034689 BGIOSGA034690 BGIOSGA034697 BGIOSGA034702
BGIOSGA034715 BGIOSGA034718 BGIOSGA034719 BGIOSGA034725 BGIOSGA034737 BGIOSGA034745 BGIOSGA034748 BGIOSGA034749 BGIOSGA034753 BGIOSGA034764 BGIOSGA034769 BGIOSGA034773 BGIOSGA034777 BGIOSGA034786 BGIOSGA034793 BGIOSGA034797 BGIOSGA034801 BGIOSGA034804 BGIOSGA034805 BGIOSGA034806 BGIOSGA034807 BGIOSGA034808 BGIOSGA034811 BGIOSGA034817 BGIOSGA034819
BGIOSGA034825 BGIOSGA034828 BGIOSGA034830 BGIOSGA034838 BGIOSGA034841 BGIOSGA034844 BGIOSGA034845 BGIOSGA034846 BGIOSGA034847 BGIOSGA034856 BGIOSGA034860 BGIOSGA034876 BGIOSGA034882 BGIOSGA034883 BGIOSGA034910 BGIOSGA034912 BGIOSGA034922 BGIOSGA034926 BGIOSGA034927 BGIOSGA034928 BGIOSGA034932 BGIOSGA034944 BGIOSGA034948 BGIOSGA034951 BGIOSGA034952
BGIOSGA034956 BGIOSGA034960 BGIOSGA034964 BGIOSGA034965 BGIOSGA034972 BGIOSGA034983 BGIOSGA034986 BGIOSGA034993 BGIOSGA034998 BGIOSGA035002 BGIOSGA035004 BGIOSGA035007 BGIOSGA035009 BGIOSGA035011 BGIOSGA035013 BGIOSGA035020 BGIOSGA035023 BGIOSGA035026 BGIOSGA035027 BGIOSGA035028 BGIOSGA035033 BGIOSGA035041 BGIOSGA035047 BGIOSGA035053 BGIOSGA035061
BGIOSGA035069 BGIOSGA035072 BGIOSGA035073 BGIOSGA035090 BGIOSGA035091 BGIOSGA035105 BGIOSGA035106 BGIOSGA035113 BGIOSGA035115 BGIOSGA035116 BGIOSGA035124 BGIOSGA035140 BGIOSGA035155 BGIOSGA035157 BGIOSGA035161 BGIOSGA035165 BGIOSGA035166 BGIOSGA035169 BGIOSGA035172 BGIOSGA035176 BGIOSGA035177 BGIOSGA035179 BGIOSGA035180 BGIOSGA035185 BGIOSGA035198
BGIOSGA035199 BGIOSGA035202 BGIOSGA035206 BGIOSGA035208 BGIOSGA035210 BGIOSGA035212 BGIOSGA035219 BGIOSGA035234 BGIOSGA035235 BGIOSGA035244 BGIOSGA035250 BGIOSGA035252 BGIOSGA035254 BGIOSGA035266 BGIOSGA035269 BGIOSGA035274 BGIOSGA035275 BGIOSGA035278 BGIOSGA035279 BGIOSGA035281 BGIOSGA035284 BGIOSGA035286 BGIOSGA035302 BGIOSGA035304 BGIOSGA035310
BGIOSGA035311 BGIOSGA035328 BGIOSGA035333 BGIOSGA035335 BGIOSGA035336 BGIOSGA035339 BGIOSGA035350 BGIOSGA035351 BGIOSGA035356 BGIOSGA035362 BGIOSGA035377 BGIOSGA035380 BGIOSGA035381 BGIOSGA035384 BGIOSGA035386 BGIOSGA035387 BGIOSGA035389 BGIOSGA035393 BGIOSGA035405 BGIOSGA035409 BGIOSGA035413 BGIOSGA035414 BGIOSGA035415 BGIOSGA035421 BGIOSGA035425
BGIOSGA035426 BGIOSGA035427 BGIOSGA035434 BGIOSGA035440 BGIOSGA035447 BGIOSGA035448 BGIOSGA035449 BGIOSGA035452 BGIOSGA035462 BGIOSGA035465 BGIOSGA035482 BGIOSGA035487 BGIOSGA035490 BGIOSGA035498 BGIOSGA035516 BGIOSGA035518 BGIOSGA035522 BGIOSGA035524 BGIOSGA035525 BGIOSGA035527 BGIOSGA035529 BGIOSGA035534 BGIOSGA035546 BGIOSGA035561 BGIOSGA035562
BGIOSGA035565 BGIOSGA035567 BGIOSGA035574 BGIOSGA035576 BGIOSGA035585 BGIOSGA035589 BGIOSGA035599 BGIOSGA035601 BGIOSGA035602 BGIOSGA035603 BGIOSGA035604 BGIOSGA035608 BGIOSGA035611 BGIOSGA035615 BGIOSGA035619 BGIOSGA035627 BGIOSGA035637 BGIOSGA035642 BGIOSGA035643 BGIOSGA035645 BGIOSGA035648 BGIOSGA035656 BGIOSGA035659 BGIOSGA035665 BGIOSGA035669
BGIOSGA035672 BGIOSGA035679 BGIOSGA035680 BGIOSGA035683 BGIOSGA035691 BGIOSGA035693 BGIOSGA035701 BGIOSGA035715 BGIOSGA035720 BGIOSGA035725 BGIOSGA035728 BGIOSGA035735 BGIOSGA035738 BGIOSGA035739 BGIOSGA035748 BGIOSGA035753 BGIOSGA035759 BGIOSGA035767 BGIOSGA035770 BGIOSGA035772 BGIOSGA035779 BGIOSGA035786 BGIOSGA035795 BGIOSGA035796 BGIOSGA035801
BGIOSGA035802 BGIOSGA035803 BGIOSGA035804 BGIOSGA035806 BGIOSGA035809 BGIOSGA035814 BGIOSGA035819 BGIOSGA035822 BGIOSGA035826 BGIOSGA035830 BGIOSGA035831 BGIOSGA035832 BGIOSGA035833 BGIOSGA035835 BGIOSGA035837 BGIOSGA035841 BGIOSGA035842 BGIOSGA035843 BGIOSGA035845 BGIOSGA035849 BGIOSGA035852 BGIOSGA035853 BGIOSGA035858 BGIOSGA035862 BGIOSGA035867
BGIOSGA035868 BGIOSGA035869 BGIOSGA035871 BGIOSGA035873 BGIOSGA035875 BGIOSGA035876 BGIOSGA035877 BGIOSGA035879 BGIOSGA035883 BGIOSGA035884 BGIOSGA035885 BGIOSGA035890 BGIOSGA035891 BGIOSGA035892 BGIOSGA035894 BGIOSGA035896 BGIOSGA035901 BGIOSGA035902 BGIOSGA035906 BGIOSGA035912 BGIOSGA035916 BGIOSGA035918 BGIOSGA035919 BGIOSGA035923 BGIOSGA035925
BGIOSGA035929 BGIOSGA035930 BGIOSGA035933 BGIOSGA035937 BGIOSGA035938 BGIOSGA035940 BGIOSGA035952 BGIOSGA035958 BGIOSGA035959 BGIOSGA035961 BGIOSGA035962 BGIOSGA035966 BGIOSGA035971 BGIOSGA035977 BGIOSGA035979 BGIOSGA035980 BGIOSGA035984 BGIOSGA035985 BGIOSGA035991 BGIOSGA035995 BGIOSGA035998 BGIOSGA036001 BGIOSGA036002 BGIOSGA036004 BGIOSGA036006
BGIOSGA036007 BGIOSGA036008 BGIOSGA036009 BGIOSGA036017 BGIOSGA036018 BGIOSGA036024 BGIOSGA036027 BGIOSGA036032 BGIOSGA036033 BGIOSGA036043 BGIOSGA036045 BGIOSGA036050 BGIOSGA036051 BGIOSGA036052 BGIOSGA036053 BGIOSGA036054 BGIOSGA036057 BGIOSGA036059 BGIOSGA036060 BGIOSGA036066 BGIOSGA036067 BGIOSGA036069 BGIOSGA036070 BGIOSGA036071 BGIOSGA036072
BGIOSGA036074 BGIOSGA036075 BGIOSGA036091 BGIOSGA036092 BGIOSGA036094 BGIOSGA036095 BGIOSGA036096 BGIOSGA036097 BGIOSGA036098 BGIOSGA036100 BGIOSGA036108 BGIOSGA036109 BGIOSGA036114 BGIOSGA036115 BGIOSGA036121 BGIOSGA036123 BGIOSGA036126 BGIOSGA036130 BGIOSGA036134 BGIOSGA036135 BGIOSGA036136 BGIOSGA036147 BGIOSGA036156 BGIOSGA036165 BGIOSGA036172
BGIOSGA036178 BGIOSGA036180 BGIOSGA036184 BGIOSGA036187 BGIOSGA036191 BGIOSGA036195 BGIOSGA036202 BGIOSGA036203 BGIOSGA036206 BGIOSGA036218 BGIOSGA036226 BGIOSGA036231 BGIOSGA036234 BGIOSGA036241 BGIOSGA036244 BGIOSGA036245 BGIOSGA036247 BGIOSGA036258 BGIOSGA036261 BGIOSGA036263 BGIOSGA036270 BGIOSGA036271 BGIOSGA036274 BGIOSGA036281 BGIOSGA036282
BGIOSGA036300 BGIOSGA036311 BGIOSGA036312 BGIOSGA036316 BGIOSGA036329 BGIOSGA036341 BGIOSGA036342 BGIOSGA036343 BGIOSGA036345 BGIOSGA036348 BGIOSGA036354 BGIOSGA036355 BGIOSGA036358 BGIOSGA036359 BGIOSGA036362 BGIOSGA036369 BGIOSGA036371 BGIOSGA036372 BGIOSGA036373 BGIOSGA036374 BGIOSGA036378 BGIOSGA036381 BGIOSGA036389 BGIOSGA036390 BGIOSGA036400
BGIOSGA036401 BGIOSGA036403 BGIOSGA036411 BGIOSGA036415 BGIOSGA036417 BGIOSGA036420 BGIOSGA036423 BGIOSGA036424 BGIOSGA036428 BGIOSGA036431 BGIOSGA036434 BGIOSGA036436 BGIOSGA036437 BGIOSGA036440 BGIOSGA036446 BGIOSGA036447 BGIOSGA036448 BGIOSGA036449 BGIOSGA036468 BGIOSGA036472 BGIOSGA036473 BGIOSGA036474 BGIOSGA036485 BGIOSGA036497 BGIOSGA036498
BGIOSGA036499 BGIOSGA036501 BGIOSGA036503 BGIOSGA036508 BGIOSGA036510 BGIOSGA036513 BGIOSGA036514 BGIOSGA036516 BGIOSGA036519 BGIOSGA036523 BGIOSGA036524 BGIOSGA036526 BGIOSGA036529 BGIOSGA036532 BGIOSGA036534 BGIOSGA036535 BGIOSGA036540 BGIOSGA036543 BGIOSGA036544 BGIOSGA036546 BGIOSGA036548 BGIOSGA036550 BGIOSGA036552 BGIOSGA036560 BGIOSGA036562
BGIOSGA036566 BGIOSGA036567 BGIOSGA036569 BGIOSGA036572 BGIOSGA036574 BGIOSGA036579 BGIOSGA036580 BGIOSGA036581 BGIOSGA036582 BGIOSGA036586 BGIOSGA036589 BGIOSGA036590 BGIOSGA036591 BGIOSGA036593 BGIOSGA036594 BGIOSGA036596 BGIOSGA036597 BGIOSGA036601 BGIOSGA036614 BGIOSGA036619 BGIOSGA036620 BGIOSGA036622 BGIOSGA036623 BGIOSGA036629 BGIOSGA036632
BGIOSGA036634 BGIOSGA036635 BGIOSGA036637 BGIOSGA036640 BGIOSGA036648 BGIOSGA036658 BGIOSGA036659 BGIOSGA036661 BGIOSGA036675 BGIOSGA036701 BGIOSGA036703 BGIOSGA036719 BGIOSGA036721 BGIOSGA036723 BGIOSGA036725 BGIOSGA036729 BGIOSGA036730 BGIOSGA036731 BGIOSGA036739 BGIOSGA036740 BGIOSGA036744 BGIOSGA036745 BGIOSGA036758 BGIOSGA036765 BGIOSGA036782
BGIOSGA036787 BGIOSGA036790 BGIOSGA036792 BGIOSGA036800 BGIOSGA036801 BGIOSGA036809 BGIOSGA036810 BGIOSGA036811 BGIOSGA036814 BGIOSGA036815 BGIOSGA036818 BGIOSGA036841 BGIOSGA036843 BGIOSGA036844 BGIOSGA036851 BGIOSGA036859 BGIOSGA036861 BGIOSGA036863 BGIOSGA036873 BGIOSGA036879 BGIOSGA036880 BGIOSGA036883 BGIOSGA036884 BGIOSGA036886 BGIOSGA036904
BGIOSGA036908 BGIOSGA036910 BGIOSGA036913 BGIOSGA036917 BGIOSGA036923 BGIOSGA036924 BGIOSGA036925 BGIOSGA036930 BGIOSGA036933 BGIOSGA036937 BGIOSGA036946 BGIOSGA036951 BGIOSGA036952 BGIOSGA036955 BGIOSGA036961 BGIOSGA036974 BGIOSGA036980 BGIOSGA036999 BGIOSGA037001 BGIOSGA037007 BGIOSGA037008 BGIOSGA037014 BGIOSGA037023 BGIOSGA037028 BGIOSGA037048
BGIOSGA037052 BGIOSGA037053 BGIOSGA037060 BGIOSGA037063 BGIOSGA037068 BGIOSGA037069 BGIOSGA037070 BGIOSGA037071 BGIOSGA037075 BGIOSGA037077 BGIOSGA037078 BGIOSGA037079 BGIOSGA037081 BGIOSGA037089 BGIOSGA037090 BGIOSGA037094 BGIOSGA037097 BGIOSGA037100 BGIOSGA037101 BGIOSGA037104 BGIOSGA037108 BGIOSGA037115 BGIOSGA037116 BGIOSGA037118 BGIOSGA037122
BGIOSGA037123 BGIOSGA037126 BGIOSGA037127 BGIOSGA037130 BGIOSGA037131 BGIOSGA037135 BGIOSGA037138 BGIOSGA037144 BGIOSGA037149 BGIOSGA037150 BGIOSGA037154 BGIOSGA037160 BGIOSGA037161 BGIOSGA037164 BGIOSGA037170 BGIOSGA037175 BGIOSGA037185 BGIOSGA037190 BGIOSGA037191 BGIOSGA037196 BGIOSGA037199 BGIOSGA037202 BGIOSGA037214 BGIOSGA037223 BGIOSGA037224
BGIOSGA037225 BGIOSGA037226 BGIOSGA037227 BGIOSGA037230 BGIOSGA037232 BGIOSGA037243 BGIOSGA037247 BGIOSGA037248 BGIOSGA037250 BGIOSGA037266 BGIOSGA037268 BGIOSGA037270 BGIOSGA037274 BGIOSGA037276 BGIOSGA037278 BGIOSGA037282 BGIOSGA037286 BGIOSGA037288 BGIOSGA037301 BGIOSGA037315 BGIOSGA037324 BGIOSGA037329 BGIOSGA037331 BGIOSGA037332 BGIOSGA037350
BGIOSGA037351 BGIOSGA037365 BGIOSGA037367 BGIOSGA037378 BGIOSGA037385 BGIOSGA037389 BGIOSGA037393 BGIOSGA037410 BGIOSGA037413 BGIOSGA037416 BGIOSGA037419 BGIOSGA037426 BGIOSGA037429 BGIOSGA037430 BGIOSGA037433 BGIOSGA037437 BGIOSGA037438 BGIOSGA037442 BGIOSGA037443 BGIOSGA037444 BGIOSGA037453 BGIOSGA037455 BGIOSGA037457 BGIOSGA037458 BGIOSGA037459
BGIOSGA037468 BGIOSGA037469 BGIOSGA037477 BGIOSGA037484 BGIOSGA037489 BGIOSGA037498 BGIOSGA037500 BGIOSGA037505 BGIOSGA037510 BGIOSGA037511 BGIOSGA037516 BGIOSGA037521 BGIOSGA037523 BGIOSGA037527 BGIOSGA037530 BGIOSGA037531 BGIOSGA037535 BGIOSGA037538 BGIOSGA037539 BGIOSGA037564 BGIOSGA037565 BGIOSGA037566 BGIOSGA037567 BGIOSGA037568 BGIOSGA037571
BGIOSGA037573 BGIOSGA037579 BGIOSGA037580 BGIOSGA037582 BGIOSGA037587 BGIOSGA037593 BGIOSGA037606 BGIOSGA037609 BGIOSGA037610 BGIOSGA037614 BGIOSGA037615 BGIOSGA037616 BGIOSGA037618 BGIOSGA037621 BGIOSGA037622 BGIOSGA037633 BGIOSGA037634 BGIOSGA037635 BGIOSGA037637 BGIOSGA037648 BGIOSGA037649 BGIOSGA037654 BGIOSGA037656 BGIOSGA037657 BGIOSGA037659
BGIOSGA037668 BGIOSGA037671 BGIOSGA037676 BGIOSGA037683 BGIOSGA037688 BGIOSGA037689 BGIOSGA037690 BGIOSGA037701 BGIOSGA037703 BGIOSGA037704 BGIOSGA037708 BGIOSGA037709 BGIOSGA037714 BGIOSGA037716 BGIOSGA037724 BGIOSGA037726 BGIOSGA037731 BGIOSGA037733 BGIOSGA037734 BGIOSGA037735 BGIOSGA037736 BGIOSGA037738 BGIOSGA037740 BGIOSGA037742 BGIOSGA037743
BGIOSGA037750 BGIOSGA037751 BGIOSGA037752 BGIOSGA037754 BGIOSGA037757 BGIOSGA037758 BGIOSGA037765 BGIOSGA037766 BGIOSGA037769 BGIOSGA037784 BGIOSGA037796 BGIOSGA037798 BGIOSGA037799 BGIOSGA037800 BGIOSGA037801 BGIOSGA037802 BGIOSGA037805 BGIOSGA037807 BGIOSGA037809 BGIOSGA037817 BGIOSGA037818 BGIOSGA037826 BGIOSGA037827 BGIOSGA037836 BGIOSGA037847
BGIOSGA037852 BGIOSGA037854 BGIOSGA037855 BGIOSGA037856 BGIOSGA037858 BGIOSGA037861 BGIOSGA037863 BGIOSGA037864 BGIOSGA037871 BGIOSGA037875 BGIOSGA037878 BGIOSGA037882 BGIOSGA037884 BGIOSGA037886 BGIOSGA037889 BGIOSGA037900 BGIOSGA037901 BGIOSGA037905 BGIOSGA037906 BGIOSGA037913 BGIOSGA037940 BGIOSGA037942 BGIOSGA037943 BGIOSGA037945 BGIOSGA037950
BGIOSGA037952 BGIOSGA037953 BGIOSGA037954 BGIOSGA037955 BGIOSGA037957 BGIOSGA037972 BGIOSGA037973 BGIOSGA037977 BGIOSGA037978 BGIOSGA037983 BGIOSGA037991 BGIOSGA037994 BGIOSGA037997 BGIOSGA037998 BGIOSGA038000 BGIOSGA038004 BGIOSGA038008 BGIOSGA038017 BGIOSGA038022 BGIOSGA038033 BGIOSGA038037 BGIOSGA038043 BGIOSGA038047 BGIOSGA038050 BGIOSGA038058
BGIOSGA038071 BGIOSGA038072 BGIOSGA038087 BGIOSGA038099 BGIOSGA038100 BGIOSGA038102 BGIOSGA038107 BGIOSGA038129 BGIOSGA038133 BGIOSGA038137 BGIOSGA038146 BGIOSGA038152 BGIOSGA038165 BGIOSGA038166 BGIOSGA038174 BGIOSGA038178 BGIOSGA038186 BGIOSGA038193 BGIOSGA038206 BGIOSGA038210 BGIOSGA038220 BGIOSGA038223 BGIOSGA038236 BGIOSGA038243 BGIOSGA038246
BGIOSGA038253 BGIOSGA038274 BGIOSGA038281 BGIOSGA038282 BGIOSGA038284 BGIOSGA038286 BGIOSGA038287 BGIOSGA038289 BGIOSGA038327 BGIOSGA038344 BGIOSGA038345 BGIOSGA038357 BGIOSGA038368 BGIOSGA038370 BGIOSGA038376 BGIOSGA038384 BGIOSGA038429 BGIOSGA038434 BGIOSGA038435 BGIOSGA038437 BGIOSGA038443 BGIOSGA038451 BGIOSGA038459 BGIOSGA038460 BGIOSGA038465
BGIOSGA038474 BGIOSGA038477 BGIOSGA038479 BGIOSGA038486 BGIOSGA038493 BGIOSGA038494 BGIOSGA038505 BGIOSGA038507 BGIOSGA038509 BGIOSGA038522 BGIOSGA038529 BGIOSGA038542 BGIOSGA038544 BGIOSGA038558 BGIOSGA038560 BGIOSGA038568 BGIOSGA038580 BGIOSGA038617 BGIOSGA038618 BGIOSGA038625 BGIOSGA038628 BGIOSGA038629 BGIOSGA038630 BGIOSGA038655 BGIOSGA038660
BGIOSGA038662 BGIOSGA038674 BGIOSGA038679 BGIOSGA038681 BGIOSGA038688 BGIOSGA038718 BGIOSGA038725 BGIOSGA038733 BGIOSGA038738 BGIOSGA038745 BGIOSGA038756 BGIOSGA038757 BGIOSGA038759 BGIOSGA038767 BGIOSGA038780 BGIOSGA038786 BGIOSGA038816 BGIOSGA038822 BGIOSGA038825 BGIOSGA038835 BGIOSGA038840 BGIOSGA038855 BGIOSGA038860 BGIOSGA038861 BGIOSGA038865
BGIOSGA038866 BGIOSGA038868 BGIOSGA038899 BGIOSGA038907 BGIOSGA038908 BGIOSGA038934 BGIOSGA038939 BGIOSGA038940 BGIOSGA039020 BGIOSGA039038 BGIOSGA039055 BGIOSGA039060 BGIOSGA039069 BGIOSGA039074 BGIOSGA039076 BGIOSGA039105 BGIOSGA039125 BGIOSGA039127 BGIOSGA039131 BGIOSGA039138 BGIOSGA039169 BGIOSGA039174 BGIOSGA039175 BGIOSGA039182 BGIOSGA039185
BGIOSGA039189 BGIOSGA039192 BGIOSGA039212 BGIOSGA039255 BGIOSGA039273 BGIOSGA039274 BGIOSGA039300 BGIOSGA039305 BGIOSGA039321 BGIOSGA039322 BGIOSGA039329 BGIOSGA039332 BGIOSGA039335 BGIOSGA039344 BGIOSGA039357 BGIOSGA039366 BGIOSGA039390 BGIOSGA039403 BGIOSGA039412 BGIOSGA039413 BGIOSGA039421 BGIOSGA039429 BGIOSGA039458 BGIOSGA039503 BGIOSGA039506
BGIOSGA039522 BGIOSGA039554 BGIOSGA039572 BGIOSGA039577 BGIOSGA039586 BGIOSGA039587 BGIOSGA039588 BGIOSGA039591 BGIOSGA039608 BGIOSGA039619 BGIOSGA039631 BGIOSGA039632 BGIOSGA039652 BGIOSGA039656 BGIOSGA039664 BGIOSGA039670 BGIOSGA039684 BGIOSGA039698 BGIOSGA039699 BGIOSGA039707 BGIOSGA039708 BGIOSGA039734 BGIOSGA039737 BGIOSGA039749 BGIOSGA039750
BGIOSGA039782 BGIOSGA039802 BGIOSGA039829 BGIOSGA039834 BGIOSGA039857 BGIOSGA039868 BGIOSGA039878 BGIOSGA039889 BGIOSGA039892 BGIOSGA039901 BGIOSGA039920 BGIOSGA039930 BGIOSGA039943 BGIOSGA039946 BGIOSGA039955 BGIOSGA039958 BGIOSGA040011 BGIOSGA040019 BGIOSGA040020 BGIOSGA040024 BGIOSGA040079 BGIOSGA040093 BGIOSGA040112 BGIOSGA040113 BGIOSGA040116
BGIOSGA040138 BGIOSGA040156 BGIOSGA040197 BGIOSGA040209 BGIOSGA040211 BGIOSGA040291 BGIOSGA040307 BGIOSGA040316 BGIOSGA040327 BGIOSGA040343 BGIOSGA040344 BGIOSGA040349 BGIOSGA040357 BGIOSGA040362 BGIOSGA040389 BGIOSGA040394 BGIOSGA040401 BGIOSGA040466 BGIOSGA040468 BGIOSGA040470 BGIOSGA040476 BGIOSGA040477 BGIOSGA040480 BGIOSGA040481 BGIOSGA040482
BGIOSGA040483 BGIOSGA040485 BGIOSGA040510 BGIOSGA040523 BGIOSGA040524 BGIOSGA040549 BGIOSGA040550 BGIOSGA040566 BGIOSGA040574 BGIOSGA040575 BGIOSGA040582 BGIOSGA040586 BGIOSGA040593 BGIOSGA040595 BGIOSGA040603 BGIOSGA040608 BGIOSGA040620 BGIOSGA040625 BGIOSGA040636 BGIOSGA040643 BGIOSGA040650 BGIOSGA040664 BGIOSGA040669 BGIOSGA040671 BGIOSGA040675
BGIOSGA040676 BGIOSGA040680 BGIOSGA040687 BGIOSGA040696 BGIOSGA040698 BGIOSGA040704 BGIOSGA040705 BGIOSGA040715 BGIOSGA040729 BGIOSGA040743 BGIOSGA040745
